Eremothecium_sinecaudum (Yeast-Species-GEMs, models): Ubiquinone and other terpenoid-quinone biosynthesis
Organism: Eremothecium sinecaudum
10 reactions and 10 genes.

- 2-hexaprenyl-6-methoxyphenol + oxygen => 2-hexaprenyl-6-methoxy-1,4-benzoquinone + H2O in the mitochondrion. 2-hexaprenyl-6-methoxyphenol monooxygenase (EC 1.14.13.-, 2.1.1.114, 2.1.1.201, 2.1.1.64, 2.7.-.-), encoded by COQ4 and A0A109UXF6_9SACH and COQ6 and A0A120K2N0_9SACH and COQ5 and COQ3 and A0A120K2M9_9SACH. KEGG R04982; MetaNetX MNXR109268.
- 2-hexaprenyl-6-methoxy-1,4-benzoquinone + S-adenosyl-L-methionine => 2-hexaprenyl-6-methoxy-3-methyl-1,4-benzoquinone + H+ + S-adenosyl-L-homocysteine in the mitochondrion. 2-hexaprenyl-6-methoxy-1,4-benzoquinone methyltransferase (EC 1.14.13.-, 2.1.1.114, 2.1.1.201, 2.1.1.64, 2.7.-.-), encoded by COQ4 and A0A109UXF6_9SACH and COQ6 and A0A120K2N0_9SACH and COQ5 and COQ3 and A0A120K2M9_9SACH. KEGG R04983; MetaNetX MNXR109269.
- 2-hexaprenyl-6-methoxy-3-methyl-1,4-benzoquinone + H+ + NADH + oxygen => 2-hexaprenyl-5-hydroxy-6-methoxy-3-methyl-1,4-benzoquinone + H2O + NAD in the mitochondrion. quinone oxidoreductase (EC 1.14.13.-, 2.1.1.114, 2.1.1.201, 2.1.1.64, 2.7.-.-), encoded by COQ4 and A0A109UXF6_9SACH and COQ6 and A0A120K2N0_9SACH and COQ5 and COQ3 and A0A120K2M9_9SACH.
- 2-hexaprenyl-5-hydroxy-6-methoxy-3-methyl-1,4-benzoquinone + H+ + S-adenosyl-L-methionine => S-adenosyl-L-homocysteine + ubiquinol-6 in the mitochondrion. hexaprenyldihydroxybenzoate methyltransferase (EC 1.14.13.-, 2.1.1.114, 2.1.1.201, 2.1.1.64, 2.7.-.-), encoded by COQ4 and A0A109UXF6_9SACH and COQ6 and A0A120K2N0_9SACH and COQ5 and COQ3 and A0A120K2M9_9SACH.
- 4-hydroxybenzoate + hexaprenyl diphosphate => 3-hexaprenyl-4-hydroxybenzoic acid + diphosphate in the mitochondrion. hydroxybenzoate octaprenyltransferase (EC 2.5.1.39), encoded by COQ2. KEGG R05616; MetaNetX MNXR100569.
- 3-hexaprenyl-4,5-dihydroxybenzoic acid + S-adenosyl-L-methionine => 3-hexaprenyl-4-hydroxy-5-methoxybenzoic acid + H+ + S-adenosyl-L-homocysteine in the mitochondrion. S-adenosyl-L-methionine:3-hexaprenyl-4,5-dihydroxylate O-methyltransferase (EC 1.14.13.-, 2.1.1.114, 2.1.1.201, 2.1.1.64, 2.7.-.-), encoded by COQ4 and A0A109UXF6_9SACH and COQ6 and A0A120K2N0_9SACH and COQ5 and COQ3 and A0A120K2M9_9SACH. KEGG R04711; MetaNetX MNXR94862.
- 2-oxoadipic acid + L-glutamate <=> 2-oxoglutarate + L-2-aminoadipate in the cytoplasm. 2-aminoadipate transaminase (EC 2.6.1.39, 2.6.1.57, 2.6.1.7), encoded by A0A0X8HUV6_9SACH or A0A109UXD9_9SACH. KEGG R01939; MetaNetX MNXR95160.
- 2-oxoglutarate + L-phenylalanine <=> keto-phenylpyruvate + L-glutamate in the cytoplasm. phenylalanine transaminase (EC 2.6.1.39, 2.6.1.57), encoded by A0A0X8HUV6_9SACH. KEGG R00694; MetaNetX MNXR102631.
- 3-(4-hydroxyphenyl)pyruvate + L-glutamate <=> 2-oxoglutarate + L-tyrosine in the cytoplasm. tyrosine transaminase (EC 2.6.1.39, 2.6.1.57), encoded by A0A0X8HUV6_9SACH. KEGG R00734; MetaNetX MNXR105000.
- 2-oxoglutarate + L-tryptophan => indole-3-pyruvate + L-glutamate in the cytoplasm. tryptophan transaminase (EC 2.6.1.39, 2.6.1.57), encoded by A0A0X8HUV6_9SACH. KEGG R00684; MetaNetX MNXR104947.